# Cell wall organisation > lignin > monolignol glycosylation and deglycosylation

Organism: Cucumis sativus
Source: MapMan bin assignment (MapMan store resource 536)

Cell wall organisation > lignin > monolignol glycosylation and deglycosylation > coniferin beta-glucosidase (4):
csav3_1g010960, csav3_3g044550, csav3_3g044560, csav3_4g033920

Identifier: 21.6.3
Parent bin: Cell wall organisation > lignin
Child terms with annotated genes: Cell wall organisation > lignin > monolignol glycosylation and deglycosylation > coniferin beta-glucosidase (4)
